Organism: Ostreococcus lucimarinus
Source: MapMan bin assignment (Mercator4 X4, Ensembl Plants 39)

Genes assigned to this bin (1):
- OSTLU_24457 (hypothetical protein)

MapMan bin: Vesicle trafficking > clathrin coated vesicle (CCV) machinery > AP-1 trans-Golgi network cargo adaptor complex > AP1G large gamma subunit
Identifier: 22.1.2.1
Parent bin: Vesicle trafficking > clathrin coated vesicle (CCV) machinery > AP-1 trans-Golgi network cargo adaptor complex
